Organism: Salvia bowleyana
Source: MapMan bin assignment (PLAZA 5.0)

Genes assigned to this bin (2):
- SalBow3G1795
- SalBow8G0922

MapMan bin: Redox homeostasis > ascorbate-based redox regulation > ascorbate metabolism > L-galactose biosynthesis pathway > GDP-L-galactose phosphorylase (VTC2/5)
Identifier: 10.5.6.1.5
Parent bin: Redox homeostasis > ascorbate-based redox regulation > ascorbate metabolism > L-galactose biosynthesis pathway
